A KEGG organism pathway
Organism: Thermotoga petrophila RKU-10 (Prokaryotes > Bacteria > Thermotogota > Thermotoga)
Genes are placed on KEGG's reference pathway by orthology. The organism may not use every step.

[Reactions]
L-Asparaginyl-tRNA(Asn) => L-Aspartyl-tRNA(Asn). L-Asparaginyl-tRNA(Asn) + L-Glutamate + Orthophosphate + ADP <=> L-Aspartyl-tRNA(Asn) + L-Glutamine + ATP + H2O (R04212, EC 6.3.5.6). Catalysed by aspartyl-tRNA(Asn)/glutamyl-tRNA(Gln) amidotransferase subunit A: Tnap_1522; aspartyl-tRNA(Asn)/glutamyl-tRNA(Gln) amidotransferase subunit B: Tnap_1521; aspartyl-tRNA(Asn)/glutamyl-tRNA(Gln) amidotransferase subunit C: Tnap_0882.
L-Glutamate => L-Glutamyl-tRNA(Gln). ATP + L-Glutamate + tRNA(Gln) <=> AMP + Diphosphate + L-Glutamyl-tRNA(Gln) (R03651, EC 6.1.1.24). Catalysed by nondiscriminating glutamyl-tRNA synthetase: Tnap_1452.
Glutaminyl-tRNA => L-Glutamyl-tRNA(Gln). Glutaminyl-tRNA + L-Glutamate + Orthophosphate + ADP <=> L-Glutamyl-tRNA(Gln) + L-Glutamine + ATP + H2O (R03905, EC 6.3.5.7). Catalysed by aspartyl-tRNA(Asn)/glutamyl-tRNA(Gln) amidotransferase subunit A: Tnap_1522; aspartyl-tRNA(Asn)/glutamyl-tRNA(Gln) amidotransferase subunit B: Tnap_1521; aspartyl-tRNA(Asn)/glutamyl-tRNA(Gln) amidotransferase subunit C: Tnap_0882.
L-Glutamate => L-Glutamyl-tRNA(Glu). tRNA(Glu) + L-Glutamate + ATP <=> L-Glutamyl-tRNA(Glu) + Diphosphate + AMP (R05578, EC 6.1.1.17, 6.1.1.24). Catalysed by glutamyl-tRNA synthetase: Tnap_0632; nondiscriminating glutamyl-tRNA synthetase: Tnap_1452.

[Other genes on the map]
Tnap_R0021: tRNA-Ala [K14218]
Tnap_R0024: tRNA-Ala [K14218]
Tnap_R0039: tRNA-Ala [K14218]
Tnap_R0025: tRNA-Arg [K14219]
Tnap_R0027: tRNA-Arg [K14219]
Tnap_R0030: tRNA-Arg [K14219]
Tnap_R0038: tRNA-Arg [K14219]
Tnap_R0042: tRNA-Arg [K14219]
Tnap_R0051: tRNA-Asn [K14220]
Tnap_R0034: tRNA-Asp [K14221]
Tnap_R0046: tRNA-Cys [K14222]
Tnap_R0004: tRNA-Gln [K14223]
Tnap_R0017: tRNA-Gln [K14223]
Tnap_R0032: tRNA-Glu [K14224]
Tnap_R0036: tRNA-Glu [K14224]
Tnap_R0011: tRNA-Gly [K14225]
Tnap_R0028: tRNA-Gly [K14225]
Tnap_R0048: tRNA-Gly [K14225]
Tnap_R0026: tRNA-His [K14226]
Tnap_R0020: tRNA-Ile [K14227]
Tnap_R0001: tRNA-Leu [K14228]
Tnap_R0003: tRNA-Leu [K14228]
Tnap_R0012: tRNA-Leu [K14228]
Tnap_R0044: tRNA-Leu [K14228]
Tnap_R0047: tRNA-Leu [K14228]
Tnap_R0013: tRNA-Lys [K14229]
Tnap_R0037: tRNA-Lys [K14229]
Tnap_R0005: tRNA-Met [K14230]
Tnap_R0006: tRNA-Met [K14230]
Tnap_R0049: tRNA-Met [K14230]
Tnap_R0040: tRNA-Phe [K14231]
Tnap_R0018: tRNA-Pro [K14232]
Tnap_R0035: tRNA-Pro [K14232]
Tnap_R0050: tRNA-Pro [K14232]
Tnap_R0002: tRNA-Ser [K14233]
Tnap_R0010: tRNA-Ser [K14233]
Tnap_R0029: tRNA-Ser [K14233]
Tnap_R0033: tRNA-Ser [K14233]
Tnap_R0007: tRNA-Thr [K14234]
Tnap_R0015: tRNA-Thr [K14234]
Tnap_R0031: tRNA-Thr [K14234]
Tnap_R0009: tRNA-Trp [K14235]
Tnap_R0008: tRNA-Tyr [K14236]
Tnap_R0041: tRNA-Val [K14237]
Tnap_R0043: tRNA-Val [K14237]
Tnap_R0045: tRNA-Val [K14237]

The pathway described above: Aminoacyl-tRNA biosynthesis - Thermotoga petrophila RKU-10
KEGG pathway tnp00970
Class: Genetic Information Processing > Translation
